Lysine biosynthesis VI

Organism: Vitis vinifera
Source: Plant Reactome R-VVN-1119419; GO: obsolete L-lysine biosynthetic process via diaminopimelate (GO:0009089)

Inferred computationally, by protein orthology, from the curated rice pathway; names of forms and residue numbers follow that pathway's proteins.

Parent pathway: Amino acid biosynthesis

Steps (the source gives no order; links and order are inferred where one step's product is used by another):

Step 1. aspartate kinase plastidic
Reaction: L-Asp + ATP → 4-Phospho-L-aspartate + ADP
Takes place in: plastid stroma
Enzyme or catalyst: aspartate kinase, aspartate kinase activity (EC 2.7.2.4)
Where:
  L-Asp = L-aspartate(1-)
  4-Phospho-L-aspartate = 4-phospho-L-aspartic acid
  aspartate kinase = any of Homologues of aspartokinase (LOC_OS03G63330.1), Vitvi18g02321
  Homologues of aspartokinase (LOC_OS03G63330.1) = any of Vitvi14g01472, Vitvi01g01758
Leads to: step 2

Step 2. aspartate-semialdehyde dehydrogenase plastidic
Reaction: 4-Phospho-L-aspartate + NADPH + H+ → L-Aspartate 4-semialdehyde + NADP+ + Pi
Takes place in: plastid stroma
Enzyme or catalyst: Vitvi01g00502, aspartate-semialdehyde dehydrogenase (NADP+) activity (EC 1.2.1.11)
Where:
  L-Aspartate 4-semialdehyde = L-aspartic 4-semialdehyde
Follows, from another pathway: aspartate kinase (in Homoserine biosynthesis)
Leads to: step 3

Step 3. dihydrodipicolinate synthase plastidic
Reaction: L-Aspartate 4-semialdehyde + PYR → 2,3-Dihydrodipicolinate + 2 H2O
Takes place in: plastid stroma
Enzyme or catalyst: Vitvi15g00728, amine-lyase activity (EC 4.3.3)
Where:
  PYR = pyruvate
  2,3-Dihydrodipicolinate = (S)-2,3-dihydrodipicolinic acid
Leads to: step 4

Step 4. dihydrodipicolinate reductase plastidic
Reaction: 2,3-Dihydrodipicolinate + H+ + NAD(P)H → L-2,3,4,5-Tetrahydrodipicolinate + NAD(P)+
Takes place in: plastid stroma
Enzyme or catalyst: dihydrodipicolinate reductase, 4-hydroxy-tetrahydrodipicolinate reductase activity (EC 1.17.1.8)
Where:
  NAD(P)H = any of NADH, NADPH
  L-2,3,4,5-Tetrahydrodipicolinate = (S)-2,3,4,5-tetrahydrodipicolinate(2-)
  NAD(P)+ = any of NAD+, NADP+
  dihydrodipicolinate reductase = any of Vitvi05g01692, Vitvi16g00953
Follows, from another pathway: dihydrodipicolinate synthase (in Lysine biosynthesis I)
Leads to: step 5

Step 5. diaminopimelate aminotransferase plastidic
Reaction: L-2,3,4,5-Tetrahydrodipicolinate + L-Glu + H2O → LL-2,6-Diaminopimelate + 2OG
Takes place in: plastid stroma
Enzyme or catalyst: diaminopimelate aminotransferase, transaminase activity (EC 2.6.1)
Where:
  L-Glu = L-glutamate(1-)
  LL-2,6-Diaminopimelate = LL-2,6-diaminopimelic acid
  2OG = 2-oxoglutarate(2-)
  diaminopimelate aminotransferase = any of Homologues of Aminotransferase (LOC_Os03g09910), Vitvi03g00773
  Homologues of Aminotransferase (LOC_Os03g09910) = any of Vitvi18g00353, Vitvi12g01610
Follows, from another pathway: dihydrodipicolinate reductase (in Lysine biosynthesis I)

Step 6. diaminopimelate decarboxylase plastidic
Reaction: H+ + meso-diaminopimelate → CO2 + L-Lys
Takes place in: plastid stroma
Enzyme or catalyst: Vitvi09g01025, diaminopimelate decarboxylase activity (EC 4.1.1.20)
Where:
  meso-diaminopimelate = meso-2,6-diaminopimelic acid
  L-Lys = L-lysinium(1+)

Members (11): Vitvi01g00502, Vitvi01g01758, Vitvi03g00773, Vitvi05g01692, Vitvi09g01025, Vitvi12g01610, Vitvi14g01472, Vitvi15g00728, Vitvi16g00953, Vitvi18g00353, Vitvi18g02321